Tyrosine, Tryptophan, and Phenylalanine Metabolism in Singulisphaera acidiphila DSM 18658
Subsystem of EMBL GEMs Singulisphaera acidiphila DSM 18658, a genome-scale metabolic model of Singulisphaera acidiphila DSM 18658. It holds 22 reactions and 26 genes.
The model file names no subsystems; reactions are grouped by the subsystem or pathway that their identifiers have in BiGG, VMH, KEGG or MetaCyc, so a group may be only a fragment of its pathway.

- D-Erythrose 4-phosphate + H2O + Phosphoenolpyruvate → 2-Dehydro-3-deoxy-D-arabino-heptonate 7-phosphate + Phosphate in the cytosol. 3-deoxy-D-arabino-heptulosonate 7-phosphate synthetase (EC 2.5.1.54), encoded by WP_015245038.1.
- 2-Dehydro-3-deoxy-D-arabino-heptonate 7-phosphate → 3-Dehydroquinate + Phosphate in the cytosol. 3-dehydroquinate synthase (EC 4.2.3.4), encoded by WP_015244525.1 or WP_015249566.1 or WP_020467355.1.
- 3-Dehydroquinate → 3-Dehydroshikimate + H2O in the cytosol. 3-dehydroquinate dehydratase, irreversible (EC 4.2.1.10), encoded by WP_015250413.1.
- 3-Dehydroshikimate + H+ + Nicotinamide adenine dinucleotide phosphate - reduced ⇌ Nicotinamide adenine dinucleotide phosphate + Shikimate in the cytosol. Shikimate dehydrogenase (EC 1.1.1.282), encoded by WP_015249879.1.
- ATP + Shikimate → ADP + H+ + Shikimate 5-phosphate in the cytosol. Shikimate kinase (EC 2.7.1.71), encoded by WP_020466238.1.
- Phosphoenolpyruvate + Shikimate 5-phosphate ⇌ 5-O-(1-Carboxyvinyl)-3-phosphoshikimate + Phosphate in the cytosol. 3-phosphoshikimate 1-carboxyvinyltransferase (EC 2.5.1.19), encoded by WP_015248904.1.
- 5-O-(1-Carboxyvinyl)-3-phosphoshikimate → Chorismate + Phosphate in the cytosol. Chorismate synthase (EC 4.2.3.5), encoded by WP_015249173.1.
- Chorismate + L-Glutamine → Anthranilate + L-Glutamate + H+ + Pyruvate in the cytosol. Anthranilate synthase (EC 4.1.3.27), encoded by WP_015249715.1 or WP_020466443.1 or (WP_015249581.1 and WP_015249715.1).
- Anthranilate + 5-Phospho-alpha-D-ribose 1-diphosphate → Diphosphate + N-(5-Phospho-D-ribosyl)anthranilate in the cytosol. Anthranilate phosphoribosyltransferase (EC 2.4.2.18), encoded by WP_015248336.1 or WP_015249715.1.
- N-(5-Phospho-D-ribosyl)anthranilate → 1-(2-Carboxyphenylamino)-1-deoxy-D-ribulose 5-phosphate in the cytosol. Phosphoribosylanthranilate isomerase (irreversible) (EC 5.3.1.24), encoded by WP_015245116.1.
- 1-(2-Carboxyphenylamino)-1-deoxy-D-ribulose 5-phosphate + H+ → C'-(3-Indolyl)-glycerol 3-phosphate + CO2 + H2O in the cytosol. Indole-3-glycerol-phosphate synthase (EC 4.1.1.48), encoded by WP_015247082.1.
- C'-(3-Indolyl)-glycerol 3-phosphate + L-Serine → Glyceraldehyde 3-phosphate + H2O + L-Tryptophan in the cytosol. Tryptophan synthase (indoleglycerol phosphate) (EC 4.2.1.20), encoded by WP_015244894.1 or (WP_015244892.1 and WP_015244894.1).
- H2O + L-Tryptophan ⇌ Indole + Ammonium + Pyruvate in the cytosol. Tryptophanase (L-tryptophan) (EC 4.1.99.1), encoded by WP_015245233.1.
- Indole + L-Serine → H2O + L-Tryptophan in the cytosol. Tryptophan synthase (indole) (EC 4.2.1.20), encoded by WP_015244894.1.
- C'-(3-Indolyl)-glycerol 3-phosphate → Glyceraldehyde 3-phosphate + Indole in the cytosol. Tryptophan synthase (indoleglycerol phosphate) (EC 4.2.1.20), encoded by WP_015244892.1.
- 2-Oxoglutarate + L-Phenylalanine ⇌ L-Glutamate + Phenylpyruvate in the cytosol. Phenylalanine transaminase (EC 2.6.1.9), encoded by WP_015244719.1 or WP_015244945.1 or WP_015246713.1 or WP_015246992.1 or WP_015248740.1.
- 2-Oxoglutarate + L-Tyrosine ⇌ 3-(4-Hydroxyphenyl)pyruvate + L-Glutamate in the cytosol. Tyrosine transaminase (EC 2.6.1.1, 2.6.1.5, 2.6.1.57), encoded by WP_015244719.1 or WP_015244945.1 or WP_015246713.1 or WP_015246992.1 or WP_015248740.1.
- Chorismate → Prephenate in the cytosol. Chorismate mutase (EC 5.4.99.5), encoded by WP_015245036.1.
- Nicotinamide adenine dinucleotide + Prephenate → 3-(4-Hydroxyphenyl)pyruvate + CO2 + Nicotinamide adenine dinucleotide - reduced in the cytosol. Prephenate dehydrogenase (EC 1.3.1.12), encoded by WP_015248675.1.
- H+ + Prephenate → CO2 + H2O + Phenylpyruvate in the cytosol. Prephenate dehydratase (EC 4.2.1.91), encoded by WP_015245036.1.
- H+ + Indolepyruvate ⇌ CO2 + Indole 3 acetaldehyde in the cytosol. Indole 3 pyruvate decarboxylase (EC 4.1.1.74), encoded by WP_015248076.1.
- Coenzyme A + Indolepyruvate + Ferredoxin (oxidized form 4:2) ⇌ CO2 + H+ + Ferredoxin (reduced form 4:2) + S-2-(indol-3-yl)acetyl-CoA in the cytosol. Indolepyruvate ferredoxin oxidoreductase, no gene assigned.